A KEGG organism pathway
Organism: Kinneretia aquatilis (Prokaryotes > Bacteria > Betaproteobacteria > Roseateles)
Derived from the reference map by orthology, which does not show that the pathway is active here.

## Genes
- secY (K9V56_004245): preprotein translocase subunit SecY [K03076]
- secE (K9V56_003755): preprotein translocase subunit SecE [K03073]
- secG (K9V56_012430): preprotein translocase subunit SecG [K03075]
- secD (K9V56_020440): protein translocase subunit SecD [K03072]
- secF (K9V56_020435): protein translocase subunit SecF [K03074]
- yajC (K9V56_020445): preprotein translocase subunit YajC [K03210]
- yidC (K9V56_023135): membrane protein insertase YidC [K03217]
- secA (K9V56_005700): preprotein translocase subunit SecA [K03070; EC 7.4.2.8]
- secB (K9V56_017035): protein-export chaperone SecB [K03071]
- ffh (K9V56_017605): signal recognition particle protein [K03106; EC 3.6.5.4]
- ffs (K9V56_008185): signal recognition particle sRNA small type [K01983]
- ftsY (K9V56_017610): signal recognition particle-docking protein FtsY [K03110]
- arsA (K9V56_003370): arsenical pump-driving ATPase [K01551; EC 7.3.2.7, 7.3.-.-]
- tatA (K9V56_017180): Sec-independent protein translocase subunit TatA [K03116]
- tatB (K9V56_017175): Sec-independent protein translocase protein TatB [K03117]
- tatC (K9V56_017170): twin-arginine translocase subunit TatC [K03118]
- lepB (K9V56_016680): signal peptidase I [K03100; EC 3.4.21.89]
- lspA (K9V56_013745): signal peptidase II [K03101; EC 3.4.23.36]

This pathway is Protein export - Kinneretia aquatilis.
KEGG pathway paqa03060
Class: Genetic Information Processing > Folding, sorting and degradation

The protein export is the active transport of proteins from the cytoplasm to the exterior of the cell, or to the periplasmic compartment in Gram-negative bacteria. The sec dependent pathway is the general protein export system that transports newly synthesized proteins into or across the cell membrane. The translocation channel is formed from a conserved trimeric membrane protein complex, called the Sec61/SecY complex. The twin-arginine translocation (Tat) pathway is another protein transport system that transports folded proteins in bacteria, archaea, and chloroplasts. Many Tat systems comprise three functionally different membrane proteins, TatA, TatB, and TatC, but TatA and TatE seem to have overlapping functions, with TatA having by far the more important role.
